Subunit: SUMO1
Organism: Homo sapiens

Predicted complexes listed under this subunit:
- RCC1, SUMO1 [hu.MAP2]
- KPNA3, KPNA4, RCC1, SUMO1 [hu.MAP2]
- RGPD3, RGPD8, RCC1, SUMO1, RGPD5 [hu.MAP2]
- SUMO1, RPAP1, PPIL3, TMOD3 [Havugimana2012]
- PRDX5, SUMO1, PTGR1, IFT27 [Havugimana2012]
- RGPD3, RCC1, RANBP1, SUMO1, RGPD5 [hu.MAP2]
- NUP62, RANBP2, SUMO1, RGPD5, NXF1 [hu.MAP3]
- RGPD3, KPNA3, KPNA4, RCC1, SUMO1, RGPD5 [hu.MAP2]
- RGPD3, RGPD8, RCC1, RANBP1, SUMO1, RGPD5 [hu.MAP2]
- PIK3R1, TIE1, SUMO1, TEK, BMS1, PLEC [Compleat, NetworkBlast]
- TAF4, DNAJB5, TAF1, TAF6, GTF2A1, GTF2A2, TBPL1, SUMO1, TAF5, TAF13, TAF11, TAF7, TAF2, TBPL2, TAF8 [Compleat, NetworkBlast]
- PIAS1, PIAS2, SUMO1, UBE2I, GRIN2B, SEPTIN6, SEPTIN2, SEPTIN7, SEPTIN14, PIAS4, SEPTIN1, SEPTIN11, SEPTIN9 [Compleat, NetworkBlast]
- EIF3F, EIF3H, EIF4G3, EIF3J, ALPL, EIF4E, PABPC1, EIF3B, EIF4A1, SUMO1, EIF4G2, EIF4G1, EIF3I, EIF3A, EIF4A2 [Compleat, NetworkBlast]
- PPM1G, AHCYL1, ZNRD2, SNCG, SEC24A, STAT6, SULT1A1, SUMO1, TLE3, TRIP6, THADA, TOM1L2, USP34, STAM, STMN2, SRXN1, SMARCAL1, UBA2, STUB1, TACC3 [Havugimana2012]
- RGPD8, NUP42, NUP155, NUP153, RANBP2, NUP98, NUP107, SUMO1, NUP160, GLE1, NUP188, CDCA2, TMEM214, NUP93, NUP43, NUP37, NUP35, NUP210, NUP133, NUP205, SEH1L, TMEM209, NDC1, NUP85, AAAS, SMPD4, NXF1 [hu.MAP]